A KEGG organism pathway
Organism: Emiliania huxleyi (Eukaryotes > Protists > other Eukaryota > Haptophyta)
Projected from a reference pathway through KEGG orthologs, so not all of it need apply to this organism.

Reaction sequence 1 (genes listed for only part of it)
1) Acetyl-CoA <=> Acetoacetyl-CoA. 2 Acetyl-CoA <=> CoA + Acetoacetyl-CoA (R00238, EC 2.3.1.9). Catalysed by acetyl-CoA C-acetyltransferase: EMIHUDRAFT_429040.
2) Acetoacetyl-CoA + Acetyl-CoA => (S)-3-Hydroxy-3-methylglutaryl-CoA. (S)-3-Hydroxy-3-methylglutaryl-CoA + CoA <=> Acetyl-CoA + H2O + Acetoacetyl-CoA (R01978, EC 2.3.3.10). Catalysed by hydroxymethylglutaryl-CoA synthase: HMGS2 (EMIHUDRAFT_415195), HMGS1 (EMIHUDRAFT_448559), EMIHUDRAFT_462898.
3) (S)-3-Hydroxy-3-methylglutaryl-CoA => Acetoacetate + Acetyl-CoA. (S)-3-Hydroxy-3-methylglutaryl-CoA <=> Acetyl-CoA + Acetoacetate (R01360, EC 4.1.3.4). Catalysed by hydroxymethylglutaryl-CoA lyase: EMIHUDRAFT_416107.
4) Acetoacetate <=> (R)-3-Hydroxybutanoate. Reaction R01361. No gene is listed for this step.
5) From the product of step 3: Acetoacetate => Acetone. Reaction R01366. No gene is listed for this step.

Further reactions
- 4-Aminobutanoate <=> Succinate semialdehyde. 4-Aminobutanoate + 2-Oxoglutarate <=> Succinate semialdehyde + L-Glutamate (R01648, EC 2.6.1.19). Catalysed by 4-aminobutyrate aminotransferase / (S)-3-amino-2-methylpropionate transaminase: EMIHUDRAFT_448114.
- Acetoacetate <=> Acetoacetyl-CoA. Succinyl-CoA + Acetoacetate <=> Succinate + Acetoacetyl-CoA (R00410, EC 2.8.3.5). Catalysed by 3-oxoacid CoA-transferase: EMIHUDRAFT_71084.
- Pyruvate => (S)-2-Acetolactate. (S)-2-Acetolactate + CO2 <=> 2 Pyruvate (R00226, EC 2.2.1.6). Catalysed by acetolactate synthase I/II/III large subunit: EMIHUDRAFT_453895.
- Butanoyl-CoA => Crotonoyl-CoA. Butanoyl-CoA + FAD <=> FADH2 + Crotonoyl-CoA (R01175, EC 1.3.8.1). Catalysed by butyryl-CoA dehydrogenase: EMIHUDRAFT_437926.
- Crotonoyl-CoA <=> (S)-3-Hydroxybutanoyl-CoA. (S)-3-Hydroxybutanoyl-CoA <=> Crotonoyl-CoA + H2O (R03026, EC 4.2.1.17). Catalysed by enoyl-CoA hydratase / long-chain 3-hydroxyacyl-CoA dehydrogenase: EMIHUDRAFT_239062, EMIHUDRAFT_436024, EMIHUDRAFT_442209.
- (S)-3-Hydroxybutanoyl-CoA <=> Acetoacetyl-CoA. (S)-3-Hydroxybutanoyl-CoA + NADP+ <=> Acetoacetyl-CoA + NADPH + H+ (R01976, EC 1.1.1.157). Catalysed by 3-hydroxybutyryl-CoA dehydrogenase: EMIHUDRAFT_45524.
- 4-Hydroxybutanoic acid <=> Succinate semialdehyde. 4-Hydroxybutanoic acid + NADP+ <=> Succinate semialdehyde + H+ + NADPH (R09281, EC 1.1.1.-). Catalysed by glyoxylate/succinic semialdehyde reductase: EMIHUDRAFT_252918, EMIHUDRAFT_64961, EMIHUDRAFT_68664, EMIHUDRAFT_71834.

The pathway described above: Butanoate metabolism - Emiliania huxleyi
KEGG pathway ehx00650
Class: Metabolism > Carbohydrate metabolism
